Organism: Cycloclasticus zancles 78-ME, genome GCF_000442595.1 (Gammaproteobacteria); 9 of 18 orthologous groups of one pathway present.

- GpsA, Glycerol-3-phosphate dehydrogenase (COG0240; EC 1.1.1.94): CYCME_RS00160 (WP_020931762.1, 336 aa)
- LldD, Isopentenyl-diphosphate delta-isomerase (COG1304; EC 5.3.3.2): CYCME_RS11215 (WP_020933085.1, 373 aa)
- Dxr, 1-deoxy-D-xylulose 5-phosphate reductoisomerase (COG0743; EC 1.1.1.267): CYCME_RS07675 (WP_020932690.1, 392 aa)
- IspA, Geranylgeranyl pyrophosphate synthase (COG0142; EC 2.5.1.10): CYCME_RS05050 (WP_020932310.1, 294 aa), CYCME_RS09945 (WP_020932926.1, 334 aa)
- IspD, 2-C-methyl-D-erythritol 4-phosphate cytidylyltransferase (COG1211; EC 2.7.7.60): CYCME_RS07595 (WP_020932684.1, 238 aa)
- IspE, 4-diphosphocytidyl-2-C-methyl-D-erythritol 2-phosphate synthase (COG1947; EC 2.7.1.148): CYCME_RS03540 (WP_015006536.1, 297 aa)
- IspF, 2-C-methyl-D-erythritol 2,4-cyclodiphosphate synthase (COG0245; EC 4.6.1.12): CYCME_RS07590 (WP_015005843.1, 158 aa)
- IspG, 4-hydroxy-3-methylbut-2-enyl diphosphate synthase IspG/GcpE (COG0821; EC 1.17.7.1;EC 1.17.7.3): CYCME_RS05485 (WP_016390122.1, 406 aa)
- IspH, 4-Hydroxy-3-methylbut-2-enyl diphosphate reductase IspH (COG0761; EC 1.17.7.4): CYCME_RS10845 (WP_020933039.1, 312 aa)
Not found in this genome: GlpA (COG0578), DAK1 (COG2376), GldA (COG0371), PksG (COG3425), HMG1 (COG1257), ERG12 (COG1577), ERG8 (COG3890), MVD1 (COG3407), Idi (COG1443)

Pathway or system: Isoprenoid biosynthesis.
